Organism: Nonomuraea dietziae. Proteins placed by automatic annotation (unreviewed entries).

Member: purine-nucleoside phosphorylase (EC 2.4.2.1). Genes: FHR33_006217 (A0A7W5YR38)
  a purine D-ribonucleoside + phosphate = a purine nucleobase + alpha-D-ribose 1-phosphate [RHEA:19805]
Member: purine-nucleoside phosphorylase (EC 2.4.2.1). Genes: FHR33_004310 (A0A7W5V734)
  a purine 2'-deoxy-D-ribonucleoside + phosphate = a purine nucleobase + 2-deoxy-alpha-D-ribose 1-phosphate [RHEA:36431]

Pathway: purine nucleoside salvage (purine metabolism) in Nonomuraea dietziae.
